Organism: Cellulomonas uda. Proteins placed by automatic annotation (unreviewed entries).

Other members. Genes: CUD01_09580 (A0A4Y3KAW1)

Pathway: phytoene biosynthesis (carotenoid biosynthesis) in Cellulomonas uda.
